Pyruvate fermentation to lactate in Arthrobacter yangruifuii

Class: Fermentation. Proteins placed by automatic annotation (unreviewed entries).

Sub-pathway: (S)-lactate from pyruvate
Step 1 of 1: L-lactate dehydrogenase (EC 1.1.1.27). Genes: ldh (GD627_12425, A0A5N6MHZ3)
  (S)-lactate + NAD(+) = pyruvate + NADH + H(+) [RHEA:23444]
